Pathway: Vancomycin resistance - Occallatibacter riparius
KEGG pathway orp01502
Organism: Occallatibacter riparius (Prokaryotes > Bacteria > Acidobacteriota > Occallatibacter)
Projected from a reference pathway through KEGG orthologs, so not all of it need apply to this organism.
Only part of this genome's gene assignments is listed here.
Class: Human Diseases > Drug resistance: antimicrobial

## Genes
mraY (MOP44_15820): phospho-N-acetylmuramoyl-pentapeptide-transferase [K01000; EC 2.7.8.13]
